Galactose metabolism in Mariniplasma anaerobium

Class: Carbohydrate metabolism. Proteins placed by automatic annotation (unreviewed entries).

Member: galactokinase (EC 2.7.1.6). Genes: galK (MPAN_001520, A0A7U9THP4)
  alpha-D-galactose + ATP = alpha-D-galactose 1-phosphate + ADP + H(+) [RHEA:13553]
Member: UDP-glucose--hexose-1-phosphate uridylyltransferase (EC 2.7.7.12). Genes: galT (MPAN_001530, A0A7U9XV20)
  alpha-D-galactose 1-phosphate + UDP-alpha-D-glucose = alpha-D-glucose 1-phosphate + UDP-alpha-D-galactose [RHEA:13989]
Member: UDP-glucose 4-epimerase (EC 5.1.3.2). Genes: galE (MPAN_009530, A0A7U9XVS9)
  UDP-alpha-D-glucose = UDP-alpha-D-galactose [RHEA:22168]
